Lipoprotein biosynthesis (diacylglyceryl transfer) in Limisphaera ngatamarikiensis

Class: Protein modification. Proteins placed by automatic annotation (unreviewed entries).

Member: phosphatidylglycerol--prolipoprotein diacylglyceryl transferase (EC 2.5.1.145). Genes: lgt (G4L39_07090, A0A6M1RUS1)
  L-cysteinyl-[prolipoprotein] + a 1,2-diacyl-sn-glycero-3-phospho-(1'-sn-glycerol) = an S-1,2-diacyl-sn-glyceryl-L-cysteinyl-[prolipoprotein] + sn-glycerol 1-phosphate + H(+) [RHEA:56712]
